Cell cycle organisation > mitosis and meiosis > sister chromatid separation > cohesin regulator complex > mitotic-specific Kleisin-type component SCC1
Physcomitrium patens, MapMan bin assignment (PLAZA 5.0)

Identifier: 13.3.4.1.3
Parent bin: Cell cycle organisation > mitosis and meiosis > sister chromatid separation > cohesin regulator complex

Genes assigned to this bin (2):
- LOC112283240 (sister chromatid cohesion 1 protein 4)
- LOC112283552 (sister chromatid cohesion 1 protein 4)
